L-phenylalanine degradation in Cuscuta campestris

Class: Amino-acid degradation. Proteins placed by automatic annotation (unreviewed entries).

Sub-pathway: acetoacetate and fumarate from L-phenylalanine
Step 4 of 6: homogentisate 1,2-dioxygenase (EC 1.13.11.5). Genes: CCAM_LOCUS20687 (A0A484LR24), CCAM_LOCUS39340 (A0A484NCI9)
  homogentisate + O2 = 4-maleylacetoacetate + H(+) [RHEA:15449]
Step 6 of 6: fumarylacetoacetase (EC 3.7.1.2). Genes: CCAM_LOCUS748 (A0A484K9X9), CCAM_LOCUS38026 (A0A484N5C2)
  4-fumarylacetoacetate + H2O = acetoacetate + fumarate + H(+) [RHEA:10244]
